Amino sugar and nucleotide sugar metabolism in Muribaculaceae bacterium sp6 (metagenomic species pangenome msp_0199)
Subsystem of Gut microbiome atlas model msp_0199, a genome-scale metabolic model of Muribaculaceae bacterium sp6 (metagenomic species pangenome msp_0199). It holds 20 reactions.
The model file names no subsystems; reactions are grouped by the subsystem or pathway that their identifiers have in BiGG, VMH, KEGG or MetaCyc, so a group may be only a fragment of its pathway.

1. Hexosaminidase (rxn00016), EC 3.2.1.52
   H2O + Chitobiose => 2 N-Acetyl-D-glucosamine  (cytosol)

2. N-Acyl-D-glucosamine 2-epimerase (rxn00897), EC 5.1.3.8
   N-Acetyl-D-glucosamine <=> N-Acetyl-D-mannosamine  (cytosol)

3. N-Acetylneuraminate pyruvate-lyase (pyruvate-phosphorylating) (rxn01316), EC 2.5.1.56, 4.1.3.19
   H2O + Phosphoenolpyruvate + N-Acetyl-D-mannosamine => Phosphate + H+ + Neu5Ac  (cytosol)

4. CTP:N-acylneuraminate cytidylyltransferase (rxn00827), EC 2.7.7.43
   CTP + Neu5Ac => PPi + CMP-N-acetylneuraminate  (cytosol)

5. ATP:D-galacturonate 1-phosphotransferase (rxn01455), EC 2.7.1.44
   ATP + D-Galacturonate => ADP + D-Galacturonate 1-phosphate  (cytosol)

6. D-Glucosamine 1-phosphate 1,6-phosphomutase (rxn01485), EC 5.4.2.10, 5.4.2.2
   D-Glucosamine1-phosphate <=> D-Glucosamine phosphate  (cytosol)

7. D-Glucosamine-6-phosphate ketol-isomerase(deaminating) (rxn00552), EC 3.5.99.6
   H2O + D-Glucosamine phosphate <=> NH3 + D-fructose-6-phosphate  (cytosol)

8. CTP:N-acylneuraminate cytidylyltransferase (rxn02943), EC 2.7.7.43
   CTP + NeuNGc => PPi + CMP-NeuNGc  (cytosol)

9. N-Acetylneuraminate 9-phosphate pyruvate-lyase (rxn03064), EC 2.5.1.56, 2.5.1.57
   H2O + Phosphoenolpyruvate + N-Acetylmannosamine 6-phosphate => Phosphate + H+ + N-Acetylneuraminate 9-phosphate  (cytosol)

10. Acetyl-CoA:D-glucosamine-1-phosphate N-acetyltransferase (rxn03638), EC 2.3.1.157, 2.3.1.4
   Acetyl-CoA + D-Glucosamine1-phosphate => CoA + H+ + N-Acetyl-D-glucosamine1-phosphate  (cytosol)

11. UTP:N-acetyl-alpha-D-glucosamine-1-phosphate uridylyltransferase (rxn00293), EC 2.7.7.23
   UTP + N-Acetyl-D-glucosamine1-phosphate <=> PPi + UDP-N-acetylglucosamine  (cytosol)

12. UDP-N-acetyl-D-glucosamine 2-epimerase (rxn00297), EC 5.1.3.14
   UDP-N-acetylglucosamine <=> UDP-N-acetyl-D-mannosamine  (cytosol)

13. rxn01953, EC 3.1.4.-, 5.1.3.14
   H2O + UDP-N-acetyl-D-mannosamine => UDP + N-Acetyl-D-mannosamine  (cytosol)

14. UDP-N-acetyl-D-mannosamine:NAD+ 1-oxidoreductase (rxn02377), EC 1.1.1.-
   H2O + 2 NAD + UDP-N-acetyl-D-mannosamine => 2 NADH + 3 H+ + UDP-N-acetyl-D-mannosaminouronate  (cytosol)

15. Phosphoenolpyruvate:UDP-N-acetyl-D-glucosamine (rxn00461), EC 2.5.1.7
   UDP-N-acetylglucosamine + Phosphoenolpyruvate <=> Phosphate + H+ + UDP-N-acetylglucosamine enolpyruvate  (cytosol)

16. UDP-N-acetylmuramate:NADP+ oxidoreductase (rxn02284), EC 1.1.1.158
   NADH + H+ + UDP-N-acetylglucosamine enolpyruvate => NAD + UDP-MurNAc  (cytosol)

17. UDP-N-acetylmuramate:NADP+ oxidoreductase (rxn02285), EC 1.1.1.158
   NADPH + H+ + UDP-N-acetylglucosamine enolpyruvate => NADP + UDP-MurNAc  (cytosol)

18. rxn04703, EC 1.1.1.-
   H2O + 2 NAD + UDP-N-acetyl-D-galactosamine => 2 NADH + 3 H+ + UDP-N-acetyl-D-galactosaminuronic acid  (cytosol)

19. rxn07476, EC 2.7.8.-
   Undecaprenylphosphate + UDP-L-Ara4FN <=> UDP + Undecaprenyl phosphate alpha-L-Ara4FN  (cytosol)

20. N-acetylmuramate 6-phosphate hydrolase (rxn08044), EC 4.2.1.126
   H2O + MurNAc 6-phosphate => D-Lactate + N-Acetyl-D-glucosamine 6-phosphate  (cytosol)